Pathway: D-Amino acid metabolism - Chryseobacterium gleum
KEGG pathway cgle00470
Organism: Chryseobacterium gleum (Prokaryotes > Bacteria > Bacteroidota > Chryseobacterium)
Derived from the reference map by orthology, which does not show that the pathway is active here.
Class: Metabolism > Metabolism of other amino acids

Hydroxyproline degradation, trans-4-hydroxy-L-proline => 2-oxoglutarate (module M00948, partly present)
1) Hydroxyproline <=> cis-4-Hydroxy-D-proline (R03296, EC 5.1.1.8). Catalysed by 4-hydroxyproline epimerase: NCTC11432_00789.
2) cis-4-Hydroxy-D-proline => 1-Pyrroline-4-hydroxy-2-carboxylate. Reaction R11428. No gene is listed for this step.
3) 1-Pyrroline-4-hydroxy-2-carboxylate => 2,5-Dioxopentanoate. 1-Pyrroline-4-hydroxy-2-carboxylate + H2O <=> 2,5-Dioxopentanoate + Ammonia (R02280, EC 3.5.4.22). Catalysed by 1-pyrroline-4-hydroxy-2-carboxylate deaminase: dapA_2 (NCTC11432_00787).
4) 2,5-Dioxopentanoate => 2-Oxoglutarate. 2,5-Dioxopentanoate + NADP+ + H2O <=> 2-Oxoglutarate + NADPH + H+ (R00264, EC 1.2.1.26). Catalysed by 2,5-dioxopentanoate dehydrogenase: aldH (NCTC11432_00788).

Further reactions
  L-Alanine <=> D-Alanine (R00401, EC 5.1.1.1). Catalysed by Alr-MurF fusion protein: alr (NCTC11432_03310).
  D-Alanine => D-Alanyl-D-alanine. ATP + 2 D-Alanine <=> ADP + Orthophosphate + D-Alanyl-D-alanine (R01150, EC 6.3.2.4). Catalysed by D-alanine-D-alanine ligase: ddl (NCTC11432_04035).
  D-Glutamine => D-Glutamate. D-Glutamine + H2O <=> D-Glutamate + Ammonia (R01579, EC 3.5.1.2). Catalysed by glutaminase: glsA (NCTC11432_01847).
  D-Glutamate => UDP-N-acetylmuramoyl-L-alanyl-D-glutamate. ATP + UDP-N-acetylmuramoyl-L-alanine + D-Glutamate <=> ADP + Orthophosphate + UDP-N-acetylmuramoyl-L-alanyl-D-glutamate (R02783, EC 6.3.2.9). Catalysed by UDP-N-acetylmuramoylalanine--D-glutamate ligase: murD (NCTC11432_03212).
  L-Glutamate <=> D-Glutamate (R00260, EC 5.1.1.3). Catalysed by glutamate racemase: racE (NCTC11432_04040).
  D-Phenylalanine => Phenylpyruvate. D-Phenylalanine + H2O + Quinone <=> Phenylpyruvate + Ammonia + Hydroquinone (R01374, EC 1.4.5.1). Catalysed by D-amino-acid dehydrogenase: thiO (NCTC11432_00790).
  LL-2,6-Diaminoheptanedioate <=> meso-2,6-Diaminoheptanedioate (R02735, EC 5.1.1.7). Catalysed by diaminopimelate epimerase: dapF (NCTC11432_00055).
  meso-2,6-Diaminoheptanedioate => L-Lysine. meso-2,6-Diaminoheptanedioate <=> L-Lysine + CO2 (R00451, EC 4.1.1.20). Catalysed by diaminopimelate decarboxylase: lysA (NCTC11432_03121).
